Organism: Agrobacterium deltaense NCPPB 1641. Proteins placed by automatic annotation (unreviewed entries).

Member: apolipoprotein N-acyltransferase (EC 2.3.1.269). Genes: lnt (AGR7A_Cc290252, A0A1S7TPH0)
  N-terminal S-1,2-diacyl-sn-glyceryl-L-cysteinyl-[lipoprotein] + a glycerophospholipid = N-acyl-S-1,2-diacyl-sn-glyceryl-L-cysteinyl-[lipoprotein] + a 2-acyl-sn-glycero-3-phospholipid + H(+) [RHEA:48228]

Pathway: lipoprotein biosynthesis (N-acyl transfer) (protein modification) in Agrobacterium deltaense NCPPB 1641.
